# Nitrogen metabolism - Drosophila melanogaster (fruit fly)
KEGG pathway dme00910
Organism: Drosophila melanogaster (fruit fly) (Eukaryotes > Animals > Insects > Diptera)
Genes are placed on KEGG's reference pathway by orthology. The organism may not use every step.
Class: Metabolism > Energy metabolism

The biological process of the nitrogen cycle is a complex interplay among different microorganisms catalyzing different reactions, where nitrogen is found in various oxidation states ranging from +5 in nitrate to -3 in ammonia. The core nitrogen cycle involves four reduction pathways and two oxidation pathways. Nitrogen fixation is the process of reducing atmospheric molecular nitrogen to ammonia, a biologically useful reduced form incorporated into amino acids and other vital compounds. The ability of fixing atmospheric nitrogen by the nitrogenase enzyme complex is present in restricted prokaryotes (diazotrophs). The other reduction pathways are assimilatory nitrate reduction and dissimilatory nitrate reduction both for conversion to ammonia, and denitrification. Denitrification is a respiration in which nitrate or nitrite is reduced as a terminal electron acceptor under low oxygen or anoxic conditions, producing gaseous nitrogen compounds (N2, NO and N2O) to the atmosphere. The two oxidation pathways are nitrification and anaerobic ammonium oxidation (anammox). Nitrification is the oxidation of ammonia (NH3) with oxygen into nitrite followed by the oxidation of nitrite into nitrate. The first step is performed by ammonia-oxidizing microorganisms (e.g., Nitrosomonas and Nitrosococcus) and the second step by nitrite-oxidizing microorganisms (e.g., Nitrobacter). Anammox is a biochemical process of oxidizing ammonium (NH4+) into dinitrogen gas (N2) using nitrite as an electron acceptor. It occurs in the anammoxosome, a membrane bound compartment inside the cytoplasm, of anammox bacteria (e.g., Planctomycetes).

## Reactions
Ammonia => L-Glutamine. ATP + L-Glutamate + Ammonia <=> ADP + Orthophosphate + L-Glutamine (R00253, EC 6.3.1.2). Catalysed by glutamine synthetase: Gs2 (Dmel_CG1743), Gs1 (Dmel_CG2718).
L-Glutamate <=> Ammonia. L-Glutamate + NAD+ + H2O <=> 2-Oxoglutarate + Ammonia + NADH + H+ (R00243, EC 1.4.1.3). Catalysed by glutamate dehydrogenase (NAD(P)+): bb8 (Dmel_CG4434), Gdh (Dmel_CG5320).
L-Glutamate <=> Ammonia. L-Glutamate + NADP+ + H2O <=> 2-Oxoglutarate + Ammonia + NADPH + H+ (R00248, EC 1.4.1.3). Catalysed by glutamate dehydrogenase (NAD(P)+): bb8, Gdh.
L-Glutamine => L-Glutamate. 2 L-Glutamate + NAD+ <=> L-Glutamine + 2-Oxoglutarate + NADH + H+ (R00093, EC 1.4.1.14). Catalysed by glutamate synthase (NADH): CG9674 (Dmel_CG9674).
CO2 => HCO3-. HCO3- + H+ <=> CO2 + H2O (R10092, EC 4.2.1.1). Catalysed by carbonic anhydrase: CAH4 (Dmel_CG10899), CAH3 (Dmel_CG11284), CAH13 (Dmel_CG12309), CAH16 (Dmel_CG18672), CAH5 (Dmel_CG18673), CAH6 (Dmel_CG3669), CAH7 (Dmel_CG3940), CAH8 (Dmel_CG5379), CAH9 (Dmel_CG6074), CAH2 (Dmel_CG6906), CAH1 (Dmel_CG7820), CAH15 (Dmel_CG9235); carbonic anhydrase: CAHbeta (Dmel_CG11967).
